S-adenosyl-L-methionine biosynthesis in Rhizocola hellebori

Class: Amino-acid biosynthesis. Proteins placed by automatic annotation (unreviewed entries).

Sub-pathway: S-adenosyl-L-methionine from L-methionine
Step 1 of 1: methionine adenosyltransferase (EC 2.5.1.6). Genes: metK (Rhe02_86750, A0A8J3QGV0)
  L-methionine + ATP + H2O = S-adenosyl-L-methionine + phosphate + diphosphate [RHEA:21080]
